One subsystem of EMBL GEMs Enterovibrio norvegicus DSM 15893, a genome-scale metabolic model of Enterovibrio norvegicus DSM 15893: 5 reactions and 2 genes.
The model file names no subsystems; reactions are grouped by the subsystem or pathway that their identifiers have in BiGG, VMH, KEGG or MetaCyc, so a group may be only a fragment of its pathway.

- L-Arginine + H2O -> Urea + L Ornithine in the cytosol. Arginase (EC 3.5.3.1), encoded by rocF.
- Carbamoyl phosphate + L Ornithine <-> L-Citrulline + H+ + Phosphate in the cytosol. Ornithine carbamoyltransferase (EC 2.1.3.3), no gene assigned.
- H2O + S-Ribosyl-L-homocysteine -> L-Homocysteine + D-Ribose in the cytosol. 5 deoxyribos 5 ylhomocysteinase (EC 4.4.1.21), no gene assigned.
- Reduced thioredoxin + L methionine R oxide -> H2O + L-Methionine + Oxidized thioredoxin in the cytosol. L methionine R oxide reductase  trdrd, encoded by msrB.
- Hydrogen peroxide + L-Methionine -> H2O + L methionine R oxide in the cytosol. L methionine R oxide  H2O2, encoded by msrB.

Genes: rocF, msrB

Subsystem: Amino acids and related molecules